# Histidine metabolism - Natranaeroarchaeum sulfidigenes
KEGG pathway hara00340
Organism: Natranaeroarchaeum sulfidigenes (Prokaryotes > Archaea > Methanobacteriota > Natranaeroarchaeum)
The steps and any description are KEGG's general ones. This genome's genes are matched to them by orthology.
Class: Metabolism > Amino acid metabolism

Histidine biosynthesis, PRPP => histidine (module M00026, partly present)
1) 5-Phospho-alpha-D-ribose 1-diphosphate <=> 1-(5-Phospho-D-ribosyl)-ATP. 1-(5-Phospho-D-ribosyl)-ATP + Diphosphate <=> ATP + 5-Phospho-alpha-D-ribose 1-diphosphate (R01071, EC 2.4.2.17). Catalysed by ATP phosphoribosyltransferase: hisG (AArcS_0169).
2) 1-(5-Phospho-D-ribosyl)-ATP => Phosphoribosyl-AMP. 1-(5-Phospho-D-ribosyl)-ATP + H2O <=> Phosphoribosyl-AMP + Diphosphate (R04035, EC 3.6.1.31). Catalysed by phosphoribosyl-ATP pyrophosphohydrolase: hisI (AArcS_2392).
3) Phosphoribosyl-AMP => 5-(5-Phospho-D-ribosylaminoformimino)-1-(5-phosphoribosyl)-imidazole-4-carboxamide. Phosphoribosyl-AMP + H2O <=> 5-(5-Phospho-D-ribosylaminoformimino)-1-(5-phosphoribosyl)-imidazole-4-carboxamide (R04037, EC 3.5.4.19). Catalysed by phosphoribosyl-AMP cyclohydrolase: hisI2 (AArcS_3163).
4) 5-(5-Phospho-D-ribosylaminoformimino)-1-(5-phosphoribosyl)-imidazole-4-carboxamide <=> N-(5'-Phospho-D-1'-ribulosylformimino)-5-amino-1-(5''-phospho-D-ribosyl)-4-imidazolecarboxamide (R04640, EC 5.3.1.16). Catalysed by phosphoribosylformimino-5-aminoimidazole carboxamide ribotide isomerase: hisA (AArcS_3155).
5) N-(5'-Phospho-D-1'-ribulosylformimino)-5-amino-1-(5''-phospho-D-ribosyl)-4-imidazolecarboxamide => D-erythro-1-(Imidazol-4-yl)glycerol 3-phosphate. N-(5'-Phospho-D-1'-ribulosylformimino)-5-amino-1-(5''-phospho-D-ribosyl)-4-imidazolecarboxamide + L-Glutamine <=> D-erythro-1-(Imidazol-4-yl)glycerol 3-phosphate + 1-(5'-Phosphoribosyl)-5-amino-4-imidazolecarboxamide + L-Glutamate (R04558, EC 4.3.2.10). Catalysed by imidazole glycerol-phosphate synthase subunit HisF: hisF (AArcS_1399); imidazole glycerol-phosphate synthase subunit HisH: hisH (AArcS_2394).
6) D-erythro-1-(Imidazol-4-yl)glycerol 3-phosphate => 3-(Imidazol-4-yl)-2-oxopropyl phosphate. D-erythro-1-(Imidazol-4-yl)glycerol 3-phosphate <=> 3-(Imidazol-4-yl)-2-oxopropyl phosphate + H2O (R03457, EC 4.2.1.19). Catalysed by imidazoleglycerol-phosphate dehydratase: hisB (AArcS_3154).
7) 3-(Imidazol-4-yl)-2-oxopropyl phosphate <=> L-Histidinol phosphate. L-Histidinol phosphate + 2-Oxoglutarate <=> 3-(Imidazol-4-yl)-2-oxopropyl phosphate + L-Glutamate (R03243, EC 2.6.1.9). Catalysed by histidinol-phosphate aminotransferase: hisC (AArcS_1388).
8) L-Histidinol phosphate => L-Histidinol. Reaction R03013. No gene is listed for this step.
9) L-Histidinol => L-Histidinal. L-Histidinol + NAD+ <=> L-Histidinal + NADH + H+ (R03012, EC 1.1.1.23). Catalysed by histidinol dehydrogenase: hisD (AArcS_1476).
10) L-Histidinal => L-Histidine. L-Histidinal + H2O + NAD+ <=> L-Histidine + NADH + H+ (R01163, EC 1.1.1.23). Catalysed by histidinol dehydrogenase: hisD.

Further reactions
- Imidazole-4-acetaldehyde => Imidazole-4-acetate. Imidazole-4-acetaldehyde + NAD+ + H2O <=> Imidazole-4-acetate + NADH + H+ (R04065, EC 1.2.1.3). Catalysed by aldehyde dehydrogenase (NAD+): putA3 (AArcS_2069).
